EMBL GEMs Asanoa ishikariensis DSM 44718: Valine, leucine, and isoleucine metabolism
Organism: Asanoa ishikariensis DSM 44718
19 reactions and 24 genes.
The model file names no subsystems; reactions are grouped by the subsystem or pathway that their identifiers have in BiGG, VMH, KEGG or MetaCyc, so a group may be only a fragment of its pathway.

- H2O + (S)-3-Hydroxyisobutyryl-CoA => Coenzyme A + H+ + 3-Hydroxy-2-methylpropanoate in the cytosol. 3-hydroxyisobutyryl-CoA hydrolase (EC 3.1.2.4), encoded by WP_090793076.1.
- Nicotinamide adenine dinucleotide + 3-Hydroxy-2-methylpropanoate => H+ + Nicotinamide adenine dinucleotide - reduced + (S)-Methylmalonate semialdehyde in the cytosol. 3-hydroxyisobutyrate dehydrogenase (EC 1.1.1.35), no gene assigned.
- H+ + 2 Pyruvate => (S)-2-Acetolactate + CO2 in the cytosol. Acetolactate synthase (EC 2.2.1.6), encoded by WP_090803145.1 or (WP_090793816.1 and WP_090793977.1) or (WP_090793974.1 and WP_090793977.1) or (WP_090793977.1 and WP_090803114.1).
- O2 + 2 Isobutyryl-CoA => 2 H2O + 2 2-Methylprop-2-enoyl-CoA in the cytosol. Acyl CoA dehydrogenase  isobutyryl CoA (EC 1.3.99.2), encoded by WP_090785893.1 or WP_090804333.1.
- (R)-2,3-Dihydroxy-3-methylbutanoate => 3-Methyl-2-oxobutanoate + H2O in the cytosol. Dihydroxy-acid dehydratase (2,3-dihydroxy-3-methylbutanoate) (EC 4.2.1.9), encoded by WP_090792984.1 or WP_090793971.1 or WP_090800831.1.
- 3-Methyl-2-oxobutanoate + Acetyl-CoA + H2O => 3-Carboxy-3-hydroxy-4-methylpentanoate + Coenzyme A + H+ in the cytosol. 2-isopropylmalate synthase (EC 2.3.3.13), encoded by WP_090794007.1 or WP_090804478.1.
- 2-Isopropylmaleate + H2O <=> 3-Carboxy-3-hydroxy-4-methylpentanoate in the cytosol. 2-isopropylmalate hydratase (EC 4.2.1.33), encoded by WP_090794044.1 and WP_090794048.1.
- H2O + Nicotinamide adenine dinucleotide + L-Valine <=> 3-Methyl-2-oxobutanoate + H+ + Nicotinamide adenine dinucleotide - reduced + Ammonium in the cytosol. Valine dehydrogenase (EC 1.4.1.23, 1.4.1.9), encoded by WP_090786372.1.
- 2-Oxoglutarate + L-Valine <=> 3-Methyl-2-oxobutanoate + L-Glutamate in the cytosol. Valine transaminase (EC 2.6.1.6), encoded by WP_090793997.1 or WP_090800403.1.
- 2-Oxoglutarate + L-Isoleucine <=> (S)-3-Methyl-2-oxopentanoate + L-Glutamate in the cytosol. Isoleucine transaminase (EC 2.6.1.42), encoded by WP_090793997.1 or WP_090800403.1.
- 2-Oxoglutarate + L-Leucine <=> 4-Methyl-2-oxopentanoate + L-Glutamate in the cytosol. Leucine transaminase (EC 2.6.1.67), encoded by WP_090793997.1 or WP_090800403.1.
- H2O + L-Leucine + Nicotinamide adenine dinucleotide <=> 4-Methyl-2-oxopentanoate + H+ + Nicotinamide adenine dinucleotide - reduced + Ammonium in the cytosol. L leucine dehydrogenase (EC 1.4.1.9), encoded by WP_090786372.1.
- 3-Carboxy-2-hydroxy-4-methylpentanoate + Nicotinamide adenine dinucleotide => 3-Carboxy-4-methyl-2-oxopentanoate + H+ + Nicotinamide adenine dinucleotide - reduced in the cytosol. 3-isopropylmalate dehydrogenase (EC 1.1.1.85), encoded by WP_090793992.1.
- 3-Carboxy-4-methyl-2-oxopentanoate + H+ => 4-Methyl-2-oxopentanoate + CO2 in the cytosol. 2-Oxo-4-methyl-3-carboxypentanoate decarboxylation (EC 1.1.1.85), spontaneous (no gene).
- 3-Carboxy-2-hydroxy-4-methylpentanoate <=> 2-Isopropylmaleate + H2O in the cytosol. 3-isopropylmalate dehydratase (EC 4.2.1.33), encoded by WP_090794044.1 and WP_090794048.1.
- L-Threonine => 2-Oxobutanoate + Ammonium in the cytosol. L-threonine deaminase (EC 4.3.1.19), encoded by WP_090788321.1 or WP_090791073.1 or WP_090797842.1 or WP_090798521.1.
- 2-Oxobutanoate + H+ + Pyruvate => (S)-2-Aceto-2-hydroxybutanoate + CO2 in the cytosol. 2-aceto-2-hydroxybutanoate synthase (EC 2.2.1.6), encoded by WP_090803145.1.
- (S)-2-Aceto-2-hydroxybutanoate + H+ + Nicotinamide adenine dinucleotide phosphate - reduced <=> (R)-2,3-Dihydroxy-3-methylpentanoate + Nicotinamide adenine dinucleotide phosphate in the cytosol. Ketol-acid reductoisomerase (2-Acetolactate) (EC 1.1.1.86), encoded by WP_090793981.1.
- (R)-2,3-Dihydroxy-3-methylpentanoate => (S)-3-Methyl-2-oxopentanoate + H2O in the cytosol. Dihydroxy-acid dehydratase (2,3-dihydroxy-3-methylpentanoate) (EC 4.2.1.9), encoded by WP_090792984.1 or WP_090793971.1 or WP_090800831.1.

Genes: WP_090793076.1, WP_090803145.1, WP_090793816.1, WP_090793977.1, WP_090793974.1, WP_090803114.1, WP_090785893.1, WP_090804333.1, WP_090792984.1, WP_090793971.1, WP_090800831.1, WP_090793997.1, WP_090800403.1, WP_090793992.1, WP_090794044.1, WP_090794048.1, WP_090794007.1, WP_090804478.1, WP_090793981.1, WP_090786372.1, WP_090788321.1, WP_090791073.1, WP_090797842.1, WP_090798521.1